Hippo signaling pathway - Molossus molossus (Pallas's mastiff bat)
KEGG pathway mmf04390
Organism: Molossus molossus (Pallas's mastiff bat) (Eukaryotes > Animals > Mammals > Chiroptera)
Genes are placed on KEGG's reference pathway by orthology. The organism may not use every step.
Class: Environmental Information Processing > Signal transduction

Interactions and regulation (reference wiring, genes placed by orthology)
* CRB2 binds CRB2.
* CDH1 binds CDH1.
* PARD3 binds PARD6G/PARD6B/PARD6A.
* PARD6G/PARD6B/PARD6A binds PRKCZ/PRKCI.
* PATJ binds PALS1.
* PALS1 binds AMOT.
* AMOT binds YAP1/WWTR1.
* LIMD1/AJUBA/WTIP inhibits SAV1 and LATS1/LATS2.
* LATS1/LATS2 inhibits YAP1/WWTR1 by phosphorylation.
* The complex of LLGL1/LLGL2 + SCRIB + DLG1 group (DLG1, DLG2, DLG3, DLG4, DLG5) indirectly inhibits YAP1/WWTR1.
* The complex of WWC1 + NF2 + FRMD1/FRMD6 indirectly activates STK3.
* STK3 activates LATS1/LATS2 and MOB1B/MOB1A by phosphorylation.
* FBXW11/BTRC inhibits YAP1/WWTR1.
* CSNK1D/118623459 [CSNK1E] inhibits YAP1/WWTR1.
* The complex of YAP1/WWTR1 + TP73 induces expression of BBC3.
* The complex of YAP1/WWTR1 + TEAD1 group (TEAD1, TEAD3, TEAD4, TEAD2) induces expression of CCN2 and GLI2.
* TGFB1/TGFB2/TGFB3 activates TGFBR1/TGFBR2.
* TGFBR1/TGFBR2 activates SMAD2/SMAD3 by phosphorylation.
* SMAD2/SMAD3 activates BMPR1A/BMPR1B/BMPR2 and SMAD1 by phosphorylation.
* SMAD2/SMAD3 binds SMAD4.
* BMPR1A/BMPR1B/BMPR2 activates SMAD1 by phosphorylation.
* SMAD1 binds SMAD4.
* The complex of SMAD7 + YAP1 inhibits TGFBR1/TGFBR2 and SMAD2/SMAD3.
* RASSF6 inhibits STK3.
* RASSF1 activates STK3.
* PPP2CB group (PPP2CB, PPP2CA, PPP2R1B, PPP2R1A, PPP2R2C, PPP2R2A, PPP2R2B, PPP2R2D) inhibits STK3 by dephosphorylation.
* PPP2CB group activates YAP1/WWTR1 by dephosphorylation.
* The complex of PPP1CA/PPP1CB/PPP1CC + TP53BP2 activates YAP1/WWTR1 by dephosphorylation.
* YAP1/WWTR1 induces expression of AREG, BIRC5, AFP/118626085 [AFP], ITGB2 and FGF1.
* The complex of SMAD4 + YAP1/WWTR1 + SMAD2/SMAD3 induces expression of SMAD7, SERPINE1 and CCN2.
* BMP2 group (BMP2, BMP4, BMP5, BMP6, BMP7, GDF5, GDF6, GDF7, AMH, 118618825 [BMP4], 118626644 [BMP8], 118626872 [BMP8]) activates BMPR1A/BMPR1B/BMPR2.
* WNT1 group (WNT1, WNT2, WNT2B, WNT3, WNT3A, WNT4, WNT5A, WNT5B, WNT6, WNT7A, WNT7B, WNT8A, WNT8B, WNT9B, WNT9A, WNT10B, WNT10A, WNT11, WNT16) activates FZD7 group (FZD7, FZD1, FZD2, FZD3, FZD4, FZD5, FZD8, FZD6, FZD10, FZD9).
* FZD7 group activates DVL3/DVL2/DVL1.
* The complex of CSNK1D/118623459 [CSNK1E] + DVL3/DVL2/DVL1 inhibits GSK3B.
* GSK3B inhibits the complex of CTNNB1 + APC/APC2 + AXIN1/AXIN2 by phosphorylation.
* The complex of WWTR1 + YWHAB group (YWHAB, YWHAQ, YWHAZ, YWHAE, YWHAH, YWHAG, 118627272 [YWHAB_Q_Z], 118635359 [YWHAB_Q_Z], 118636127 [YWHAB_Q_Z], 118617540 [YWHAE]) inhibits CSNK1D/118623459 [CSNK1E].
* CTNNB1 activates TCF7 group (TCF7, TCF7L1, TCF7L2, LEF1).
* The complex of SMAD1 + SMAD4 + YAP1 induces expression of ID1 and ID2.
* The complex of TCF7 group + TEAD1 group + YAP1 induces expression of AXIN1/AXIN2, NKD2/NKD1, MYC, CCND1/CCND2/CCND3, SOX2, SNAI2 and BIRC2/BIRC5/118628047 [BIRC2_3].
* ACTG1/ACTB indirectly activates STK3.
* CTNNA1 group (CTNNA1, CTNNA2, CTNNA3, 118630561 [CTNNA]) activates YWHAB group.
* YWHAB group binds YAP1/WWTR1.

Genes
* CRB2 (118630288): protein crumbs homolog 2 [K16681]
* PARD3 (118616553): partitioning defective 3 homolog isoform X1 [K04237]
* PARD6G (118618742): partitioning defective 6 homolog gamma [K06093]
* PARD6B (118619358): partitioning defective 6 homolog beta [K06093]
* PARD6A (118638707): partitioning defective 6 homolog alpha isoform X1 [K06093]
* PRKCZ (118643394): protein kinase C zeta type isoform X1 [K18952; EC 2.7.11.13]
* PRKCI (118617164): protein kinase C iota type [K06069; EC 2.7.11.13]
* PATJ (118626678): inaD-like protein [K06092]
* PALS1 (118616403): MAGUK p55 subfamily member 5 isoform X1 [K06091]
* AMOT (118635835): angiomotin [K16819]
* YAP1 (118628799): transcriptional coactivator YAP1 isoform X1 [K16687]
* WWTR1 (118617769): WW domain-containing transcription regulator protein 1 [K16820]
* CDH1 (118639271): cadherin-1 [K05689]
* LIMD1 (118632996): LIM domain-containing protein 1 [K16682]
* AJUBA (118620285): LIM domain-containing protein ajuba [K16682]
* WTIP (118638575): Wilms tumor protein 1-interacting protein [K16682]
* NF2 (118639851): merlin isoform X1 [K16684]
* WWC1 (118616411): protein KIBRA [K16685]
* FRMD1 (118620808): FERM domain-containing protein 1 [K16821]
* FRMD6 (118618702): FERM domain-containing protein 6 isoform X1 [K16822]
* SAV1 (118632634): protein salvador homolog 1 [K16686]
* STK3 (118631699): serine/threonine-protein kinase 3 isoform X1 [K04412]
* RASSF6 (118626150): ras association domain-containing protein 6 [K09854]
* RASSF1 (118633261): ras association domain-containing protein 1 isoform X1 [K09850]
* PPP2CB (118622832): serine/threonine-protein phosphatase 2A catalytic subunit beta isoform [K04382; EC 3.1.3.16]
* PPP2CA (118643693): serine/threonine-protein phosphatase 2A catalytic subunit alpha isoform [K04382; EC 3.1.3.16]
* PPP2R1B (118627487): serine/threonine-protein phosphatase 2A 65 kDa regulatory subunit A beta isoform isoform X1 [K03456]
* PPP2R1A (118638301): serine/threonine-protein phosphatase 2A 65 kDa regulatory subunit A alpha isoform [K03456]
* PPP2R2C (118634735): protein phosphatase 2, regulatory subunit B, gamma [K04354]
* PPP2R2A (118643480): serine/threonine-protein phosphatase 2A 55 kDa regulatory subunit B alpha isoform isoform X1 [K04354]
* PPP2R2B (118615747): serine/threonine-protein phosphatase 2A 55 kDa regulatory subunit B beta isoform isoform X1 [K04354]
* PPP2R2D (118632198): serine/threonine-protein phosphatase 2A 55 kDa regulatory subunit B delta isoform isoform X1 [K04354]
* LATS1 (118621479): serine/threonine-protein kinase LATS1 [K08791; EC 2.7.11.1]
* LATS2 (118624115): serine/threonine-protein kinase LATS2 [K08791; EC 2.7.11.1]
* MOB1B (118629588): MOB kinase activator 1B isoform X1 [K06685]
* MOB1A (118630708): MOB kinase activator 1A [K06685]
* PPP1CA (118627965): serine/threonine-protein phosphatase PP1-alpha catalytic subunit [K06269; EC 3.1.3.16]
* PPP1CB (118630486): serine/threonine-protein phosphatase PP1-beta catalytic subunit isoform X1 [K06269; EC 3.1.3.16]
* PPP1CC (118639818): serine/threonine-protein phosphatase PP1-gamma catalytic subunit isoform X1 [K06269; EC 3.1.3.16]
* TP53BP2 (118640615): apoptosis-stimulating of p53 protein 2 [K16823]
* LLGL1 (118641300): lethal(2) giant larvae protein homolog 1 isoform X1 [K06094]
* LLGL2 (118634831): LLGL scribble cell polarity complex component 2 isoform X1 [K06094]
* SCRIB (118643298): protein scribble homolog isoform X1 [K16175]
* DLG1 (118617313): disks large homolog 1 isoform X1 [K12076]
* DLG2 (118627903): disks large homolog 2 isoform X1 [K12075]
* DLG3 (118636035): disks large homolog 3 isoform X1 [K21098]
* DLG4 (118633801): disks large homolog 4 isoform X1 [K11828]
* DLG5 (118632404): disks large homolog 5 isoform X1 [K24050]
* CSNK1D (118634957): casein kinase I isoform X1 [K08959; EC 2.7.11.1]
* 118623459: casein kinase I isoform X1 [K08960; EC 2.7.11.1]
* FBXW11 (118643697): F-box/WD repeat-containing protein 11 isoform X1 [K03362]
* BTRC (118631987): F-box/WD repeat-containing protein 1A isoform X1 [K03362]
* TP73 (118626453): tumor protein p73 isoform X1 [K10148]
* BBC3 (118638685): bcl-2-binding component 3 [K10132]
* TEAD1 (118627950): transcriptional enhancer factor TEF-1 isoform X1 [K09448]
* TEAD3 (118621229): transcriptional enhancer factor TEF-5 isoform X1 [K09448]
* TEAD4 (118623911): transcriptional enhancer factor TEF-3 isoform X1 [K09448]
* TEAD2 (118638582): transcriptional enhancer factor TEF-4 isoform X1 [K09448]
* CCN2 (118621095): CCN family member 2 [K06827]
* GLI2 (118625542): zinc finger protein GLI2 [K16798]
* AREG (118620253): amphiregulin [K09782]
* BIRC5 (118634154): baculoviral IAP repeat-containing protein 5 [K08731]
* 118626085: alpha-fetoprotein-like [K16144]
* AFP (118640877): alpha-fetoprotein [K16144]
* ITGB2 (118617065): integrin beta-2 [K06464]
* FGF1 (118616081): fibroblast growth factor 1 [K18496]
* TGFB1 (118638486): transforming growth factor beta-1 proprotein [K13375]
* TGFB2 (118640680): transforming growth factor beta-2 proprotein isoform X1 [K13376]
* TGFB3 (118633354): transforming growth factor beta-3 proprotein [K13377]
* TGFBR1 (118629403): TGF-beta receptor type-1 [K04674; EC 2.7.11.30]
* TGFBR2 (118633307): TGF-beta receptor type-2 [K04388; EC 2.7.11.30]
* SMAD7 (118619022): mothers against decapentaplegic homolog 7 [K19631]
* SMAD2 (118618734): mothers against decapentaplegic homolog 2 isoform X1 [K04500]
* SMAD3 (118638472): mothers against decapentaplegic homolog 3 [K23605]
* SMAD4 (118618177): mothers against decapentaplegic homolog 4 isoform X1 [K04501]
* SERPINE1 (118642598): plasminogen activator inhibitor 1 isoform X1 [K03982]
* BMP2 (118618684): bone morphogenetic protein 2 [K21283]
* BMP4 (118633302): bone morphogenetic protein 4 isoform X1 [K04662]
* 118618825: LOW QUALITY PROTEIN: bone morphogenetic protein 4-like [K04662]
* BMP5 (118621494): bone morphogenetic protein 5 isoform X1 [K04663]
* BMP6 (118626649): bone morphogenetic protein 6 [K16620]
* BMP7 (118618336): bone morphogenetic protein 7 [K16621]
* 118626644: bone morphogenetic protein 8B [K16622]
* 118626872: bone morphogenetic protein 8B [K16622]
* GDF5 (118618899): growth/differentiation factor 5 [K04664]
* GDF6 (118631815): growth/differentiation factor 6 [K20012]
* GDF7 (118631256): growth/differentiation factor 7 [K20013]
* AMH (118616335): muellerian-inhibiting factor [K04665]
* BMPR1A (118632361): bone morphogenetic protein receptor type-1A [K04673; EC 2.7.11.30]
* BMPR1B (118631469): bone morphogenetic protein receptor type-1B [K13578; EC 2.7.11.30]
* BMPR2 (118625348): bone morphogenetic protein receptor type-2 [K04671; EC 2.7.11.30]
* SMAD1 (118616061): mothers against decapentaplegic homolog 1 [K04676]
* ID1 (118618806): DNA-binding protein inhibitor ID-1 [K04680]
* ID2 (118630790): DNA-binding protein inhibitor ID-2 [K17693]
* WNT1 (118624573): proto-oncogene Wnt-1 [K03209]
* WNT2 (118620145): protein Wnt-2 [K00182]
* WNT2B (118636917): protein Wnt-2b [K00182]
* WNT3 (118634682): proto-oncogene Wnt-3 [K00312]
* WNT3A (118616112): protein Wnt-3a [K00312]
* WNT4 (118626972): protein Wnt-4 [K00408]
* WNT5A (118633580): protein Wnt-5a isoform X1 [K00444]
* WNT5B (118624082): protein Wnt-5b [K00444]
* WNT6 (118625699): protein Wnt-6 [K00445]
* WNT7A (118617714): protein Wnt-7a [K00572]
* WNT7B (118641133): protein Wnt-7b isoform X1 [K00572]
* WNT8A (118643565): protein Wnt-8a [K00714]
* WNT8B (118632516): protein Wnt-8b [K00714]
* WNT9B (118634738): protein Wnt-9b [K01064]
* WNT9A (118616322): protein Wnt-9a [K01064]
* WNT10B (118624238): protein Wnt-10b [K01357]
* WNT10A (118625452): protein Wnt-10a [K01357]
* WNT11 (118627787): protein Wnt-11 [K01384]
* WNT16 (118620176): protein Wnt-16 [K01558]
* FZD7 (118625867): frizzled-7 [K02432]
* FZD1 (118619950): frizzled-1 [K02432]
* FZD2 (118634409): frizzled-2 [K02235]
* FZD3 (118615606): frizzled-3 [K02329]
* FZD4 (118628199): frizzled-4 [K02354]
* FZD5 (118625653): frizzled-5 [K02375]
* FZD8 (118635933): frizzled-8 [K02375]
* FZD6 (118631778): frizzled-6 [K02376]
* FZD10 (118640089): frizzled-10 [K02842]
* FZD9 (118641870): frizzled-9 [K02842]
* DVL3 (118617604): segment polarity protein dishevelled homolog DVL-3 isoform X1 [K02353]
* DVL2 (118634222): segment polarity protein dishevelled homolog DVL-2 isoform X1 [K02353]
* DVL1 (118643400): segment polarity protein dishevelled homolog DVL-1 isoform X1 [K02353]
* YWHAB (118618301): 14-3-3 protein beta/alpha [K16197]
* 118627272: LOW QUALITY PROTEIN: 14-3-3 protein zeta/delta-like [K16197]
* 118635359: 14-3-3 protein zeta/delta-like [K16197]
* 118636127: LOW QUALITY PROTEIN: 14-3-3 protein beta/alpha-like [K16197]
* YWHAQ (118631194): 14-3-3 protein theta [K16197]
* YWHAZ (118631396): 14-3-3 protein zeta/delta [K16197]
* 118617540: LOW QUALITY PROTEIN: 14-3-3 protein epsilon-like [K06630]
* YWHAE (118633880): 14-3-3 protein epsilon isoform X1 [K06630]
* YWHAH (118640091): 14-3-3 protein eta [K16198]
* YWHAG (118642351): LOW QUALITY PROTEIN: 14-3-3 protein gamma [K16198]
* GSK3B (118617870): glycogen synthase kinase-3 beta isoform X1 [K03083; EC 2.7.11.26]
* CTNNB1 (118632900): catenin beta-1 [K02105]
* APC (118641379): adenomatous polyposis coli protein isoform X1 [K02085]
* APC2 (118616287): adenomatous polyposis coli protein 2 isoform X1 [K02085]
* AXIN1 (118641544): axin-1 isoform X1 [K02157]
* AXIN2 (118634920): axin-2 [K04385]
* NKD2 (118642555): protein naked cuticle homolog 2 [K03213]
* NKD1 (118639470): protein naked cuticle homolog 1 [K03213]
* TCF7 (118643629): transcription factor 7 isoform X1 [K02620]
* TCF7L1 (118630569): transcription factor 7-like 1 [K04490]
* TCF7L2 (118632022): transcription factor 7-like 2 isoform X1 [K04491]
* LEF1 (118637343): lymphoid enhancer-binding factor 1 isoform X1 [K04492]
* MYC (118631560): myc proto-oncogene protein [K04377]
* CCND1 (118628257): G1/S-specific cyclin-D1 [K04503]
* CCND2 (118624468): G1/S-specific cyclin-D2 [K10151]
* CCND3 (118621102): G1/S-specific cyclin-D3 isoform X1 [K10152]
* SOX2 (118617346): transcription factor SOX-2 [K16796]
* SNAI2 (118631621): zinc finger protein SNAI2 [K05706]
* BIRC2 (118627996): baculoviral IAP repeat-containing protein 2 isoform X1 [K16060]
* 118628047: baculoviral IAP repeat-containing protein 3-like [K16060]
* ACTG1 (118635031): actin, cytoplasmic 2 [K05692]
* ACTB (118616016): actin, cytoplasmic 1 [K05692]
* CTNNA1 (118615159): catenin alpha-1 [K05691]
* 118630561: catenin alpha-2-like [K05691]
* CTNNA2 (118630851): catenin alpha-2 [K05691]
* CTNNA3 (118632133): catenin alpha-3 [K05691]
